EMBL GEMs Rubrimonas cliftonensis DSM 15345: Fatty acid activation
Organism: Rubrimonas cliftonensis DSM 15345
3 reactions and 4 genes.
The model file names no subsystems; reactions are grouped by the subsystem or pathway that their identifiers have in BiGG, VMH, KEGG or MetaCyc, so a group may be only a fragment of its pathway.

- ATP + CoA + Hexadecanoate (n-C16:0) → AMP + Palmitoyl-CoA (n-C16:0CoA) + Diphosphate in the cytosol. Fatty acid  CoA ligase  hexadecanoate (EC 6.2.1.3), encoded by WP_093248858.1 or WP_093250089.1 or WP_093255303.1 or WP_093256269.1.
- ATP + CoA + Hexadecenoate (n-C16:1) → AMP + Hexadecenoyl-CoA (n-C16:1CoA) + Diphosphate in the cytosol. Fatty acid  CoA ligase  hexadecenoate, encoded by WP_093248858.1 or WP_093250089.1.
- ATP + CoA + Octadecenoate (n-C18:1) → AMP + Octadecenoyl-CoA (n-C18:1CoA) + Diphosphate in the cytosol. Fatty acid  CoA ligase  octadecenoate, encoded by WP_093248858.1 or WP_093250089.1.